Organism: Brassica oleracea
Source: PlantRegMap (part 4 of 5)

Genes with the motif in their promoter, continued:
LOC106313584, LOC106334283, LOC106295962, LOC106312255, LOC106326340, LOC106304248, LOC106306707, LOC106331949, LOC106293684, LOC106333974, LOC106319913, LOC106297199, LOC106300177, LOC106300639, LOC106308466, LOC106307678, LOC106306348, LOC106343681, LOC106334137, LOC106344292, LOC106336577, LOC106295211, LOC106322934, LOC106341247, LOC106319517,
LOC106318060, LOC106344418, LOC106327685, LOC106344304, LOC106296176, LOC106298928, LOC106307549, LOC106313115, LOC106335605, LOC106328727, LOC106311598, LOC106303756, LOC106309226, LOC106300422, LOC106325822, LOC106341748, LOC106304181, LOC106316596, LOC106308160, LOC106314646, LOC106313786, LOC106318688, LOC106301071, LOC106314886, LOC106333944,
LOC106339497, LOC106343794, LOC106327233, LOC106339884, LOC106307442, LOC106327048, LOC106331314, LOC106341599, LOC106295397, LOC106332451, LOC106312601, LOC106318568, LOC106324446, LOC106331692, LOC106302134, LOC106310072, LOC106338087, LOC106322641, LOC106343888, LOC106302083, LOC106315789, LOC106302172, LOC106320779, LOC106316031, LOC106305697,
LOC106335256, LOC106321540, LOC106329610, LOC106294941, LOC106300328, LOC106344520, LOC106311211, LOC106294111, LOC106330042, LOC106319851, LOC106304848, LOC106311696, LOC106329230, LOC106310593, LOC106314056, LOC106341625, LOC106333927, LOC106296974, LOC106294870, LOC106310435, LOC106301960, LOC106319311, LOC106341093, LOC106339380, LOC106328363,
LOC106314861, LOC106301656, LOC106301166, LOC106312809, LOC106300544, LOC106316161, LOC106293113, LOC106325324, LOC106318164, LOC106343415, LOC106320810, LOC106322936, LOC106319897, LOC106299780, LOC106312035, LOC106307160, LOC106319967, LOC106332244, LOC106296780, LOC106312025, LOC106297133, LOC106322808, LOC106337799, LOC106311887, LOC106327262,
LOC106302538, LOC106331844, LOC106300516, LOC106314583, LOC106298443, LOC106311009, LOC106337699, LOC106316080, LOC106328834, LOC106326948, LOC106294294, LOC106332628, LOC106343417, LOC106317268, LOC106299314, LOC106296435, LOC106323269, LOC106307361, LOC106340165, LOC106334162, LOC106298767, LOC106319011, LOC106310268, LOC106328891, LOC106340568,
LOC106301935, LOC106331178, LOC106320455, LOC106318317, LOC106333971, LOC106305251, LOC106308845, LOC106311215, LOC106318831, LOC106312749, LOC106344821, LOC106330164, LOC106338897, LOC106308915, TRNAM-CAU, LOC106307202, LOC106335472, LOC106337294, LOC106298810, LOC106335762, LOC106316950, LOC106304483, LOC106345000, LOC106315196, LOC106335978,
LOC106302022, LOC106299341, LOC106332702, LOC106326682, LOC106317253, LOC106317248, LOC106304033, LOC106304034, LOC106343199, LOC106300222, LOC106324926, LOC106336062, LOC106306349, LOC106299032, LOC106344575, LOC106305630, LOC106301178, LOC106303542, LOC106298722, LOC106315050, LOC106335207, LOC106338417, LOC106304653, LOC106323125, LOC106316720,
LOC106306487, LOC106322637, LOC106305556, LOC106298233, LOC106328341, LOC106323615, LOC106314602, LOC106301052, LOC106337247, LOC106339896, LOC106339455, LOC106339919, LOC106338425, LOC106310879, LOC106331105, LOC106305434, LOC106316979, LOC106340589, LOC106294523, LOC106294177, LOC106332464, LOC106322754, LOC106318820, LOC106312131, LOC106319809,
LOC106304368, LOC106334996, LOC106334397, LOC106342781, LOC106312241, LOC106329151, LOC106323050, LOC106298683, LOC106295022, LOC106342942, LOC106302499, LOC106327323, LOC106343951, LOC106315618, LOC106316368, LOC106323129, LOC106313555, LOC106335610, LOC106300033, LOC106320294, LOC106296708, LOC106297539, LOC106303353, LOC106337120, LOC106331411,
LOC106302599, LOC106331808, LOC106324920, LOC106322502, LOC106326713, LOC106292686, LOC106301263, LOC106301453, LOC106304009, LOC106305600, LOC106313192, LOC106344882, LOC106312454, LOC106325108, LOC106311673, LOC106295417, TRNAS-UGA, LOC106341029, LOC106300822, LOC106325313, LOC106343284, LOC106332023, LOC106328942, LOC106342829, LOC106322839,
LOC106318006, LOC106330292, LOC106333748, LOC106302975, LOC106313640, LOC106320486, LOC106294614, LOC106339285, LOC106304377, LOC106332121, LOC106321293, LOC106299952, LOC106316928, LOC106328314, LOC106336253, LOC106295117, LOC106303213, LOC106307428, LOC106308911, LOC106317890, LOC106306005, LOC106302049, LOC106332520, LOC106323238, LOC106323763,
LOC106336704, LOC106324541, LOC106298845, LOC106314383, LOC106301279, LOC106311318, LOC106321693, LOC106336718, LOC106342056, LOC106318120, LOC106343418, LOC106314314, LOC106342554, LOC106314413, LOC106306433, LOC106307116, LOC106343409, LOC106329239, LOC106298286, LOC106325780, LOC106313242, LOC106303760, LOC106334607, LOC106336373, LOC106301555,
LOC106313497, LOC106318870, LOC106323525, LOC106311672, LOC106321703, LOC106337779, LOC106299887, LOC106298244, LOC106292642, LOC106335446, LOC106309919, LOC106295099, LOC106316374, LOC106317921, LOC106309984, LOC106315793, LOC106316110, LOC106292728, LOC106302829, LOC106306057, LOC106325247, LOC106311771, LOC106336173, LOC106328061, LOC106333075,
LOC106296768, LOC106343038, LOC106332784, LOC106293704, LOC106310115, LOC106318617, LOC106305190, LOC106334787, LOC106312411, LOC106318767, LOC106308495, LOC106336469, trnW, LOC106293928, LOC106299053, LOC106308892, LOC106320166, LOC106309504, LOC106305887, LOC106338565, LOC106315875, LOC106308421, LOC106339179, LOC106310418, LOC106323684,
LOC106340270, LOC106327438, LOC106318047, LOC106332166, LOC106317144, LOC106308218, LOC106331763, LOC106308870, LOC106293099, LOC106331590, LOC106296164, LOC106293517, LOC106333585, LOC106323810, LOC106300535, LOC106292611, LOC106313958, LOC106332860, LOC106324069, LOC106301417, LOC106296419, LOC106339328, LOC106341473, LOC106326405, LOC106303846,
LOC106319401, LOC106326401, LOC106326105, LOC106341883, LOC106306408, LOC106299936, LOC106313231, LOC106325096, LOC106309693, LOC106297109, LOC106307926, LOC106322904, LOC106339013, LOC106306569, LOC106322861, LOC106309031, LOC106292771, LOC106324832, LOC106292760, LOC106336218, LOC106305425, LOC106334549, LOC106329018, LOC106322460, LOC106304513,
LOC106304206, LOC106319745, LOC106337983, LOC106327329, LOC106325912, LOC106320195, LOC106294076, LOC106315705, LOC106343735, LOC106335013, LOC106339553, LOC106310956, LOC106333323, LOC106303609, LOC106333218, LOC106293641, LOC106329281, LOC106319466, LOC106315656, LOC106334527, LOC106344108, LOC106333784, LOC106317603, LOC106321162, LOC106330699,
LOC106324327, LOC106313402, LOC106331053, LOC106296878, LOC106343043, LOC106329260, LOC106312377, LOC106299651, LOC106304298, LOC106334402, LOC106326435, LOC106337289, LOC106341453, LOC106307665, LOC106302212, LOC106297422, LOC106304845, LOC106314074, LOC106296068, LOC106292165, LOC106330987, LOC106335025, LOC106304543, LOC106297648, LOC106297286,
LOC106305008, LOC106311323, LOC106311478, LOC106334502, LOC106318409, LOC106336896, LOC106335694, LOC106343282, LOC106319735, LOC106298652, LOC106297279, LOC106308978, LOC106302902, LOC106303735, LOC106307175, LOC106336917, LOC106325645, LOC106329038, LOC106325139, LOC106293954, LOC106343297, LOC106309542, LOC106344724, nad5, LOC106337051,
LOC106310116, LOC106341624, LOC106323022, LOC106333016, LOC106293840, LOC106323513, LOC106299134, LOC106306133, LOC106314024, LOC106319777, LOC106334504, LOC106336528, LOC106320800, LOC106325449, LOC106342859, LOC106342983, LOC106342872, LOC106332483, orf105, LOC106340181, LOC106324629, LOC106330807, LOC106334410, LOC106325833, LOC106309867,
LOC106324997, LOC106337234, LOC106332353, LOC106327743, LOC106330232, LOC106309924, LOC106307438, LOC106317313, LOC106330416, LOC106310717, LOC106330766, LOC106299538, LOC106312235, LOC106307076, LOC106341378, LOC106306217, LOC106321024, LOC106316437, LOC106311272, LOC106313999, LOC106309225, LOC106311369, LOC106319838, LOC106336991, LOC106344477,
LOC106311508, LOC106342229, LOC106293972, LOC106340133, LOC106313084, LOC106304228, LOC106339089, LOC106338427, LOC106341791, LOC106320576, LOC106296202, LOC106327534, LOC106323725, LOC106316603, LOC106298703, LOC106330170, LOC106316249, LOC106313277, LOC106323233, LOC106300483, LOC106301160, LOC106341376, LOC106320913, LOC106335834, LOC106310142,
LOC106326817, LOC106312231, LOC106336244, LOC106326352, LOC106300671, LOC106339966, LOC106342422, LOC106318503, LOC106299085, LOC106315804, LOC106322778, LOC106306857, LOC106316843, LOC106340720, LOC106305777, LOC106316893, LOC106316630, LOC106302191, LOC106334364, LOC106323041, LOC106341366, LOC106298309, LOC106297614, LOC106307195, LOC106344082,
LOC106341148, LOC106328561, LOC106321346, LOC106332490, LOC106311325, LOC106327411, LOC106335059, LOC106299543, LOC106322811, LOC106298989, LOC106325664, LOC106313298, LOC106319428, LOC106305567, LOC106337109, LOC106333877, LOC106342748, cox3, LOC106318819, LOC106301568, LOC106341259, LOC106321295, LOC106292527, LOC106298879, LOC106338468,
LOC106315328, LOC106321221, LOC106321124, LOC106297854, LOC106328689, LOC106335168, LOC106319047, LOC106342008, LOC106340377, LOC106330915, LOC106330498, LOC106309176, LOC106303602, LOC106328547, LOC106298417, LOC106293275, LOC106335593, LOC106313303, LOC106304865, LOC106328402, LOC106336965, LOC106342685, LOC106295229, LOC106318112, LOC106332281,
LOC106326489, LOC106340273, LOC106294738, LOC106336523, LOC106317966, LOC106326871, LOC106336007, LOC106334425, LOC106321245, LOC106294405, LOC106324823, LOC106307517, LOC106337926, LOC106330432, LOC106343850, LOC106334516, LOC106307325, LOC106328957, LOC106341942, LOC106310212, LOC106304270, LOC106340113, LOC106324553, LOC106321114, LOC106319827,
LOC106336730, LOC106323818, LOC106295023, LOC106328739, LOC106337978, LOC106302122, LOC106311942, LOC106336972, LOC106305316, LOC106334965, LOC106325574, LOC106323040, LOC106344322, LOC106336474, LOC106304075, LOC106304143, LOC106328954, LOC106307814, LOC106328112, LOC106310730, LOC106322609, LOC106308952, LOC106316453, LOC106332091, LOC106310799,
LOC106326376, LOC106309973, LOC106295106, LOC106307590, LOC106306048, LOC106317690, LOC106324167, LOC106305465, LOC106320216, LOC106338248, LOC106315771, LOC106340859, LOC106325881, LOC106310303, LOC106296359, LOC106342569, LOC106312188, LOC106333209, LOC106342828, LOC106323646, LOC106338258, LOC106312723, LOC106339816, LOC106312974, LOC106325612,
LOC106342826, LOC106337815, LOC106342886, LOC106325700, LOC106341240, LOC106298323, LOC106322787, LOC106321253, LOC106301921, LOC106335073, LOC106342483, LOC106295839, LOC106338832, LOC106341641, LOC106305802, LOC106325291, LOC106313097, LOC106296674, LOC106296171, LOC106325169, LOC106320988, LOC106299774, LOC106322722, LOC106295143, LOC106320608,
LOC106335477, LOC106335453, LOC106314896, LOC106337093, LOC106340982, LOC106313915, LOC106343819, LOC106335693, LOC106321544, LOC106325289, LOC106320734, LOC106341106, LOC106325869, LOC106326526, LOC106295457, LOC106339726, LOC106337663, LOC106300735, LOC106299391, LOC106304463, LOC106328762, LOC106326799, LOC106338850, LOC106307064, LOC106308427,
LOC106330276, LOC106334795, LOC106319174, LOC106294926, LOC106304783, LOC106307243, LOC106318256, LOC106312268, LOC106298433, LOC106337316, LOC106322764, LOC106334833, LOC106308230, LOC106312058, LOC106305642, LOC106293574, LOC106294220, LOC106294692, LOC106330868, LOC106306128, LOC106307094, LOC106343955, LOC106336942, LOC106339146, LOC106307651,
LOC106298378, LOC106327122, LOC106306267, LOC106332527, LOC106328898, LOC106333959, LOC106306051, LOC106302153, LOC106313579, LOC106293749, LOC106295658, LOC106303988, LOC106293091, LOC106338676, LOC106330854, LOC106327572, LOC106338197, LOC106340653, LOC106343580, LOC106300321, LOC106317204, LOC106326971, LOC106318356, LOC106339272, LOC106307915,
LOC106331292, LOC106338322, LOC106333482, LOC106292727, LOC106313299, LOC106334888, LOC106296019, LOC106309738, LOC106327510, LOC106330673, LOC106306593, LOC106305520, LOC106309242, LOC106333523, LOC106328903, LOC106315431, LOC106330458, LOC106299835, LOC106318931, LOC106326550, LOC106333185, LOC106318874, LOC106303706, LOC106320927, LOC106344601,
LOC106296392, LOC106293454, LOC106305593, LOC106325374, LOC106292657, LOC106320965, LOC106312642, LOC106341318, LOC106344771, LOC106310840, LOC106342845, LOC106341311, LOC106309735, LOC106312720, LOC106308358, LOC106313656, LOC106337896, LOC106293846, LOC106298655, LOC106327430, LOC106306911, LOC106332070, LOC106295547, LOC106316198, LOC106317666,
LOC106307467, LOC106308108, LOC106310469, LOC106297739, LOC106307316, LOC106312546, LOC106318121, LOC106308327, LOC106338363, LOC106339252, LOC106318137, LOC106303254, LOC106327501, LOC106306308, LOC106306488, LOC106305544, LOC106297848, LOC106334484, LOC106334939, LOC106318492, LOC106299688, LOC106326831, LOC106295662, LOC106327752, LOC106329209,
LOC106343492, LOC106321426, LOC106333566, LOC106339608, LOC106317741, LOC106331802, LOC106307345, LOC106321372, LOC106309394, LOC106296094, LOC106333590, LOC106337036, LOC106317159, LOC106314392, LOC106323466, LOC106343002, LOC106330032, LOC106326240, LOC106331498, LOC106331287, LOC106308620, LOC106308191, LOC106299251, LOC106336141, LOC106311269,
LOC106321246, LOC106341806, LOC106325820, LOC106344400, LOC106313726, LOC106319507, LOC106305732, LOC106310025, LOC106335161, LOC106332186, TRNAP-CGG, LOC106315736, LOC106296198, LOC106299493, LOC106324787, LOC106339276, LOC106328438, LOC106313950, LOC106299426, LOC106314112, LOC106325639, LOC106310168, LOC106328981, LOC106314305, LOC106326584,
LOC106333321, LOC106299889, LOC106312709, LOC106307165, LOC106338584, LOC106320363, LOC106341799, LOC106301167, LOC106338167, LOC106327378, LOC106342814, LOC106309539, LOC106340116, LOC106339828, LOC106323179, LOC106313422, LOC106337472, LOC106309312, LOC106292978, LOC106328362, LOC106329552, LOC106329197, LOC106338688, LOC106343582, LOC106311134,
LOC106294455, LOC106309266, LOC106328252, LOC106323787, LOC106328950, LOC106310850, LOC106313601, LOC106338515, LOC106334270, LOC106297881, LOC106299947, LOC106294917, LOC106294600, LOC106303672, LOC106327846, LOC106321397, LOC106343526, LOC106343513, LOC106318105, LOC106321888, LOC106295678, LOC106315509, LOC106311852, LOC106318846, LOC106296952,
LOC106300775, LOC106294309, LOC106295621, LOC106342783, LOC106303588, LOC106316131, TRNAP-AGG, LOC106314452, LOC106311254, LOC106310596, LOC106319065, LOC106329752, LOC106306096, LOC106329266, LOC106340936, LOC106317772, LOC106337099, LOC106300488, LOC106342522, LOC106299143, LOC106327083, LOC106306073, LOC106311504, LOC106296843, LOC106294885,
LOC106295113, LOC106325994, LOC106321205, LOC106300717, LOC106336606, LOC106338086, LOC106333173, LOC106294151, LOC106321825, LOC106309350, LOC106319258, LOC106304333, LOC106294263, LOC106312620, LOC106323001, LOC106326150, LOC106331456, LOC106302744, LOC106297538, LOC106332192, LOC106344791, LOC106308453, LOC106292732, LOC106311787, LOC106319055,
LOC106329238, TRNAV-UAC, LOC106307514, LOC106310048, LOC106335309, LOC106304931, LOC106307033, LOC106329213, LOC106298296, LOC106335381, LOC106296377, LOC106293536, LOC106298238, LOC106299003, LOC106302631, LOC106326309, LOC106330826, LOC106302074, LOC106335540, LOC106335440, LOC106332049, LOC106301243, LOC106310941, LOC106343007, LOC106312061,
LOC106310158, LOC106319959, LOC106339834, LOC106307625, LOC106332781, LOC106341598, LOC106293689, LOC106332706, LOC106334065, LOC106294852, LOC106300285, LOC106293072, LOC106293017, LOC106319289, LOC106319141, LOC106317863, LOC106343598, LOC106300867, LOC106337122, LOC106318613, LOC106310385, LOC106315575, LOC106300605, LOC106339306, LOC106340976,
LOC106341382, LOC106315678, LOC106295248, LOC106320755, LOC106294984, LOC106325454, LOC106316035, LOC106297274, LOC106292654, LOC106336397, LOC106304428, LOC106294195, LOC106337146, LOC106330560, LOC106308582, LOC106339776, LOC106310750, LOC106333740, LOC106316000, LOC106336995, LOC106344164, LOC106310612, LOC106301267, LOC106326209, LOC106317695,
LOC106301098, LOC106314936, LOC106343087, LOC106316909, LOC106309906, LOC106304087, LOC106311827, LOC106303985, LOC106332131, LOC106329032, LOC106299598, LOC106299955, LOC106317463, LOC106339052, LOC106292697, LOC106335074, LOC106334509, LOC106292493, LOC106318279, LOC106331021, LOC106310630, LOC106329005, LOC106300054, LOC106330514, LOC106318886,
LOC106325862, LOC106307656, LOC106309355, LOC106327557, LOC106309606, LOC106310051, LOC106317789, LOC106306462, LOC106311721, LOC106329187, LOC106326655, LOC106312017, LOC106334289, LOC106307377, LOC106318236, LOC106325651, LOC106300676, LOC106318958, LOC106309603, LOC106295737, LOC106310937, LOC106315750, LOC106302206, LOC106306663, LOC106323456,
LOC106341586, LOC106309810, LOC106306855, LOC106329017, LOC106311541, LOC106306095, LOC106292551, LOC106310029, LOC106301412, LOC106321383, LOC106320015, LOC106293444, LOC106303301, LOC106302751, LOC106338934, LOC106337814, LOC106306274, LOC106306179, LOC106331654, LOC106336652, LOC106305688, LOC106293622, LOC106307267, LOC106326779, LOC106302245,
LOC106334206, LOC106305579, LOC106299238, LOC106344064, LOC106331572, LOC106334298, LOC106324639, LOC106306177, LOC106328148, LOC106306831, LOC106296067, LOC106316711, LOC106332600, LOC106305156, LOC106317872, LOC106341146, LOC106330438, LOC106334324, LOC106302038, LOC106324665, LOC106299051, LOC106335709, LOC106339808, LOC106324790, LOC106313979,
LOC106295803, LOC106343316, LOC106302001, LOC106297663, LOC106316380, LOC106337723, LOC106306850, LOC106319771, LOC106320548, LOC106337766, LOC106302109, LOC106340400, orf101d, LOC106298060, LOC106326338, LOC106299902, LOC106341139, LOC106301141, LOC106320543, LOC106318068, LOC106330419, LOC106344611, LOC106341772, LOC106342397, LOC106320403,
LOC106343285, LOC106325257, TRNAL-UAG, LOC106332940, LOC106331981, LOC106342142, LOC106311145, LOC106337187, LOC106344012, LOC106311904, LOC106315688, LOC106337157, LOC106331499, LOC106338978, LOC106318391, LOC106309524, LOC106338325, LOC106335206, LOC106323230, LOC106305372, LOC106308262, LOC106305568, LOC106327602, LOC106343860, LOC106328255,
LOC106341662, LOC106343592, LOC106297833, LOC106331978, LOC106307947, LOC106325961, LOC106334226, LOC106335888, LOC106327878, LOC106343139, LOC106300653, LOC106320557, LOC106298983, LOC106310917, LOC106300965, LOC106300939, LOC106312947, LOC106340148, LOC106295813, LOC106337339, LOC106293539, LOC106332084, LOC106300071, LOC106335867, LOC106337597,
LOC106338956, LOC106299648, LOC106298356, LOC106309583, LOC106341262, LOC106324136, TRNAQ-UUG, LOC106293177, LOC106300830, orf128, LOC106292573, LOC106300445, LOC106323873, LOC106318369, LOC106344609, LOC106304347, LOC106319774, LOC106340612, LOC106317874, LOC106306773, LOC106312750, LOC106327126, LOC106292884, LOC106296256, LOC106309390,
LOC106308629, LOC106342932, LOC106322558, LOC106300642, LOC106304523, LOC106325481, LOC106301931, LOC106341005, LOC106305006, LOC106334706, LOC106327867, LOC106300583, LOC106301917, LOC106312903, LOC106342533, LOC106336240, LOC106322532, LOC106319374, LOC106319629, LOC106326537, LOC106320667, LOC106329922, LOC106344003, LOC106310236, LOC106325269,
LOC106317249, LOC106301848, LOC106292733, LOC106297182, LOC106292982, LOC106317518, LOC106305922, LOC106308375, LOC106314378, LOC106323229, LOC106298270, LOC106298420, LOC106339034, LOC106335250, LOC106293423, LOC106303021, LOC106301415, LOC106336362, LOC106338052, LOC106319450, LOC106325375, LOC106316127, LOC106305451, LOC106313212, LOC106316850,
LOC106334016, LOC106326870, LOC106298908, LOC106331956, LOC106296689, LOC106334600, LOC106312654, LOC106304566, LOC106307775, LOC106327040, LOC106314145, LOC106336738, LOC106307259, LOC106336950, LOC106342356, LOC106316990, LOC106294163, LOC106294894, LOC106319686, LOC106343361, LOC106292299, LOC106299267, LOC106333626, LOC106327426, LOC106319695,
LOC106318079, TRNAN-GUU, LOC106307489, LOC106302268, LOC106331634, LOC106330201, LOC106293865, LOC106326382, LOC106314471, LOC106323510, LOC106339725, LOC106297596, LOC106309567, LOC106321455, LOC106313274, LOC106292546, LOC106319387, LOC106307071, LOC106302907, LOC106299313, LOC106340477, LOC106337550, LOC106313557, LOC106341907, LOC106328364,
LOC106308596, LOC106307808, LOC106303036, LOC106339304, LOC106296538, LOC106298565, LOC106341047, LOC106313336, LOC106303808, LOC106332324, LOC106325813, LOC106340845, LOC106297773, LOC106323728, LOC106340188, LOC106304792, LOC106337363, LOC106293597, LOC106308610, LOC106330929, LOC106295209, LOC106315008, LOC106323503, LOC106328201, LOC106335325,
LOC106337033, LOC106322789, LOC106339411, LOC106309876, LOC106312199, LOC106341756, LOC106306723, LOC106292685, LOC106316594, LOC106309341, LOC106294547, LOC106339848, LOC106328690, LOC106302143, LOC106294476, LOC106295590, LOC106294426, LOC106326945, TRNAG-GCC, LOC106336834, LOC106308595, LOC106317226, LOC106301403, LOC106310002, LOC106339889,
LOC106331421, LOC106310346, LOC106311049, LOC106312779, LOC106333057, LOC106317558, LOC106318352, LOC106333383, LOC106337183, LOC106328289, LOC106305784, LOC106304268, LOC106341144, LOC106339337, LOC106299525, LOC106334966, LOC106303512, LOC106319336, LOC106309586, LOC106328837, LOC106305334, LOC106301600, LOC106304677, LOC106320321, LOC106296166,
LOC106333732, LOC106339701, LOC106321157, LOC106338845, LOC106335928, LOC106305030, LOC106332240, LOC106307306, LOC106293673, LOC106308647, LOC106316388, LOC106340140, LOC106297354, LOC106310411, LOC106327585, LOC106342436, LOC106327694, LOC106336266, LOC106305126, LOC106341042, LOC106327070, LOC106340967, LOC106333999, LOC106292833, LOC106319533,
LOC106307981, LOC106333983, LOC106322762, LOC106304313, LOC106344916, LOC106329301, LOC106316925, LOC106294365, LOC106293013, LOC106334916, LOC106332127, LOC106338910, LOC106329255, LOC106302082, LOC106297837, LOC106298363, LOC106313864, LOC106292738, LOC106326976, LOC106307040, LOC106318412, LOC106335727, LOC106320874, LOC106306560, LOC106294679,
LOC106307993, LOC106292522, LOC106313324, LOC106344134, LOC106325348, LOC106327526, LOC106293236, LOC106293860, LOC106344287, LOC106298809, LOC106341899, LOC106308041, TRNAI-AAU, LOC106303861, LOC106294650, LOC106339261, LOC106328079, LOC106296935, LOC106335200, LOC106343065, LOC106326503, LOC106311293, LOC106310329, LOC106343716, LOC106341920,
LOC106320305, LOC106308576, LOC106292504, LOC106300061, LOC106301750, LOC106327565, LOC106314089, LOC106337086, LOC106310316, LOC106296194, LOC106300656, LOC106333262, LOC106307154, LOC106329101, LOC106330345, LOC106318404, LOC106325543, LOC106314176, LOC106296999, LOC106308016, LOC106311074, LOC106293594, LOC106333501, LOC106319298, LOC106317802,
LOC106298839, LOC106308141, LOC106295132, LOC106305529, LOC106333850, LOC106307101, LOC106303606, LOC106342935, LOC106316037, LOC106293872, LOC106342102, LOC106342698, LOC106300898, LOC106292683, LOC106331620, LOC106338589, LOC106329908, LOC106309186, LOC106302202, LOC106326999, LOC106295154, LOC106293147, LOC106333025, LOC106327087, LOC106317848,
LOC106327488, LOC106301811, LOC106321225, LOC106303150, LOC106308061, LOC106321332, LOC106336543, LOC106335002, LOC106298147, LOC106300815, LOC106320293, LOC106323541, LOC106321351, LOC106318447, LOC106324708, LOC106317562, LOC106333331, LOC106298759, LOC106335212, LOC106300017, LOC106343013, LOC106343820, LOC106295108, LOC106337861, LOC106323528,
LOC106313968, LOC106312997, LOC106327277, LOC106342998, LOC106312421, LOC106342656, LOC106324187, LOC106332069, LOC106328315, LOC106306881, LOC106311965, LOC106334952, LOC106325346, LOC106306702, LOC106329069, LOC106340552, LOC106332811, LOC106303498, LOC106293266, LOC106319264, LOC106332587, LOC106300897, LOC106304547, LOC106305153, LOC106337596,
LOC106309126, LOC106320119, LOC106309209, LOC106335606, LOC106319697, LOC106295650, LOC106311362, LOC106329091, LOC106327476, LOC106322530, LOC106293008, LOC106294393, LOC106317942, LOC106305469, LOC106296641, LOC106339434, LOC106299665, LOC106325265, LOC106342989, LOC106312773, LOC106315294, LOC106304473, LOC106328853, LOC106325979, LOC106308958,
LOC106308100, LOC106312772, LOC106324641, LOC106343375, LOC106342895, LOC106332413, LOC106326299, LOC106309593, LOC106299890, LOC106339081, LOC106307980, LOC106339231, LOC106334176, LOC106301832, LOC106327848, LOC106336611, LOC106305905, LOC106320332, LOC106329135, LOC106311425, LOC106321193, LOC106295586, LOC106312859, LOC106327124, LOC106326321,
LOC106340304, LOC106339417, LOC106336214, LOC106302298, LOC106326731, LOC106320453, LOC106304467, LOC106308575, LOC106306989, LOC106294493, LOC106303737, LOC106308448, LOC106343304, LOC106306651, LOC106298205, LOC106319088, LOC106319482, LOC106344556, LOC106297255, LOC106334340, LOC106318399, LOC106343501, LOC106301375, LOC106297752, LOC106341196,
LOC106301299, LOC106335554, LOC106307222, LOC106313458, LOC106293341, LOC106341343, LOC106297333, LOC106318513, LOC106329821, LOC106310519, LOC106342915, LOC106326399, LOC106314410, LOC106295573, LOC106298709, LOC106299496, LOC106325046, LOC106306499, LOC106309192, LOC106311417, LOC106333611, LOC106294344, LOC106317861, LOC106332329, LOC106303696,
LOC106339957, LOC106312362, LOC106299232, LOC106329167, LOC106332738, LOC106328313, LOC106343188, LOC106298249, LOC106335841, LOC106333245, LOC106317187, LOC106313311, LOC106294487, LOC106337118, LOC106336136, LOC106333425, LOC106328236, LOC106303700, LOC106327855, LOC106294606, LOC106307278, LOC106314741, LOC106332880, TRNAK-CUU, LOC106302804

Regulon: LOC106324990 targets
